L-leucine biosynthesis in Aminipila luticellarii

Class: Amino-acid biosynthesis. Proteins placed by automatic annotation (unreviewed entries).

Sub-pathway: L-leucine from 3-methyl-2-oxobutanoate
Step 1 of 4: 2-isopropylmalate synthase (EC 2.3.3.13). Genes: leuA (EQM06_00390, A0A410PSD8)
  3-methyl-2-oxobutanoate + acetyl-CoA + H2O = (2S)-2-isopropylmalate + CoA + H(+) [RHEA:21524]
Step 2 of 4: 3-isopropylmalate dehydratase (EC 4.2.1.33). Genes: leuD (EQM06_00370, A0A410PS35), leuC (EQM06_00375, A0A410PS66), leuC (EQM06_00365, A0A410PSA4)
  (2R,3S)-3-isopropylmalate = (2S)-2-isopropylmalate [RHEA:32287]
Step 3 of 4: 3-isopropylmalate dehydrogenase (EC 1.1.1.85). Genes: leuB (EQM06_00385, A0A410PSA3)
  (2R,3S)-3-isopropylmalate + NAD(+) = 4-methyl-2-oxopentanoate + CO2 + NADH [RHEA:32271]
Step 4 of 4: branched-chain-amino-acid transaminase (EC 2.6.1.42). Genes: EQM06_08280 (A0A410PWC0)
  L-leucine + 2-oxoglutarate = 4-methyl-2-oxopentanoate + L-glutamate [RHEA:18321]
  L-valine + 2-oxoglutarate = 3-methyl-2-oxobutanoate + L-glutamate [RHEA:24813]
  L-isoleucine + 2-oxoglutarate = (S)-3-methyl-2-oxopentanoate + L-glutamate [RHEA:24801]
